Styrene degradation - Marivita sp. tig00000067
KEGG pathway matg00643
Organism: Marivita sp. tig00000067 (Prokaryotes > Bacteria > Alphaproteobacteria > Marivita)
Derived from the reference map by orthology, which does not show that the pathway is active here.
Class: Metabolism > Xenobiotics biodegradation and metabolism

Reactions
* Homogentisate => 4-Maleylacetoacetate. Homogentisate + Oxygen <=> 4-Maleylacetoacetate (R02519, EC 1.13.11.5). Catalysed by homogentisate 1,2-dioxygenase: hmgA (ACMVPR_09910), hmgA (ACMVPR_15455).
* 4-Fumarylacetoacetate => Fumarate + Acetoacetate. Acetoacetate + Fumarate <=> 4-Fumarylacetoacetate + H2O (R01364, EC 3.7.1.2). Catalysed by fumarylacetoacetase: fahA (ACMVPR_09905); fumarylacetoacetate (FAA) hydrolase: ACMVPR_15450.
* Lactoyl-CoA => (S)-Lactate. Lactoyl-CoA + Acetate <=> (S)-Lactate + Acetyl-CoA (R05508, EC 2.8.3.1). Catalysed by propionate CoA-transferase: ACMVPR_15045.
* Acrylamide => Acrylic acid. Acrylic acid + Ammonia <=> Acrylamide + H2O (R05551, EC 3.5.1.4). Catalysed by amidase: ACMVPR_11265, ACMVPR_12285.
* 3-Vinylcatechol => 2-Hydroxy-6-oxoocta-2,4,7-trienoate. 3-Vinylcatechol + Oxygen <=> 2-Hydroxy-6-oxoocta-2,4,7-trienoate (R05404, EC 1.13.11.2). Catalysed by catechol 2,3-dioxygenase: ACMVPR_12700, ACMVPR_14535, ACMVPR_15065.
* 2-Phenylacetamide => Phenylacetic acid. 2-Phenylacetamide + H2O <=> Phenylacetic acid + Ammonia (R02540, EC 3.5.1.4). Catalysed by amidase: ACMVPR_11265, ACMVPR_12285.
